L-proline degradation into L-glutamate in Coprinellus micaceus

Class: Amino-acid degradation. Proteins placed by automatic annotation (unreviewed entries).

Sub-pathway: L-glutamate from L-proline
Step 2 of 2: L-glutamate gamma-semialdehyde dehydrogenase (EC 1.2.1.88). Genes: FA13DRAFT_1756955 (A0A4Y7SPX8)
  L-glutamate 5-semialdehyde + NAD(+) + H2O = L-glutamate + NADH + 2 H(+) [RHEA:30235]
